Organism: Homo sapiens

Predicted complexes listed under this subunit:
1. [this subunit], CCDC88C [hu.MAP2]
2. MCM3, MCM5, [this subunit] [hu.MAP2]
3. SYNCRIP, [this subunit], PRKAB1 [CFinder, Compleat]
4. BTF3, [this subunit], TPD52L1, NHP2, CCDC88C [hu.MAP2]
5. MCM5, [this subunit], ILF2, ILF3, RAD50 [CFinder, Compleat]
6. CDC45, MCM3, MCM5, [this subunit], GINS1, GINS4, GINS3, TIPIN, CLSPN, TIMELESS, GINS2 [hu.MAP3]

Subunit: MCM7